A KEGG organism pathway
Organism: Streptomyces prasinus (Prokaryotes > Bacteria > Actinomycetota > Streptomyces)
The steps and any description are KEGG's general ones. This genome's genes are matched to them by orthology.

Genes:
* CP972_09355: anthranilate synthase component I [K01657; EC 4.1.3.27]
* CP972_09720: 3-deoxy-7-phosphoheptulonate synthase class II [K01626; EC 2.5.1.54]
* CP972_09725: phenazine-specific anthranilate synthase component I [K13063; EC 2.6.1.86]
* CP972_26595: response regulator [K07667]
* CP972_19990: glutamate decarboxylase [K01580; EC 4.1.1.15]
* CP972_09190: branched-chain amino acid ABC transporter substrate-binding protein [K01999]
* CP972_15885: hypothetical protein [K01999]
* CP972_09195: branched-chain amino acid ABC transporter permease [K01997]
* CP972_33185: branched-chain amino acid ABC transporter permease [K01997]
* CP972_09200: branched-chain amino acid ABC transporter permease [K01998]
* CP972_33190: branched-chain amino acid ABC transporter permease [K01998]
* CP972_09205: ABC transporter ATP-binding protein [K01995]
* CP972_33180: ABC transporter ATP-binding protein [K01995]
* CP972_09210: ABC transporter ATP-binding protein [K01996]
* CP972_33175: ABC transporter ATP-binding protein [K01996]
* CP972_08520: pectate lyase [K01728; EC 4.2.2.2]
* CP972_16910: pectate lyase [K01728; EC 4.2.2.2]
* CP972_27195: pectate lyase [K01728; EC 4.2.2.2]
* CP972_09795: long-chain fatty acid--CoA ligase [K01897; EC 6.2.1.3]
* CP972_12145: long-chain fatty acid--CoA ligase [K01897; EC 6.2.1.3]
* CP972_12970: long-chain fatty acid--CoA ligase [K01897; EC 6.2.1.3]
* CP972_20720: long-chain fatty acid--CoA ligase [K01897; EC 6.2.1.3]
* CP972_30005: long-chain fatty acid--CoA ligase [K01897; EC 6.2.1.3]
* CP972_01435: long-chain fatty acid--CoA ligase [K01897; EC 6.2.1.3]
* CP972_02925: long-chain fatty acid--CoA ligase [K01897; EC 6.2.1.3]
* CP972_18795: Crp/Fnr family transcriptional regulator [K10914]
* CP972_19755: Crp/Fnr family transcriptional regulator [K10914]
* CP972_04820: beta-mannosidase [K01218; EC 3.2.1.78]
* ribA (CP972_30565): GTP cyclohydrolase II [K01497; EC 3.5.4.25]
* CP972_23220: ABC transporter substrate-binding protein [K15580]
* CP972_23245: ABC transporter substrate-binding protein [K15580]
* CP972_23225: ABC transporter permease [K15581]
* CP972_23250: ABC transporter permease [K15581]
* CP972_23230: ABC transporter permease [K15582]
* CP972_23255: ABC transporter permease [K15582]
* CP972_23235: ABC transporter ATP-binding protein [K15583]
* CP972_23260: ABC transporter ATP-binding protein [K15583]
* CP972_23240: dipeptide ABC transporter ATP-binding protein [K10823]
* CP972_23265: dipeptide ABC transporter ATP-binding protein [K10823]
* CP972_07390: peptide-binding protein [K02035]
* CP972_23210: ABC transporter family substrate-binding protein [K02035]
* CP972_24820: ABC transporter substrate-binding protein [K02035]
* CP972_25825: peptide ABC transporter substrate-binding protein [K02035]
* CP972_26925: ABC transporter substrate-binding protein [K02035]
* CP972_27415: ABC transporter substrate-binding protein [K02035]
* CP972_29490: ABC transporter substrate-binding protein [K02035]
* CP972_05800: peptide-binding protein [K02035]
* CP972_24825: ABC transporter permease [K02033]
* CP972_25820: ABC transporter permease [K02033]
* CP972_26920: ABC transporter permease [K02033]
* CP972_27420: ABC transporter permease [K02033]
* CP972_29485: ABC transporter permease [K02033]
* CP972_24830: ABC transporter permease [K02034]
* CP972_25815: ABC transporter permease [K02034]
* CP972_26915: ABC transporter permease subunit [K02034]
* CP972_27425: ABC transporter permease [K02034]
* CP972_29480: ATP-binding cassette domain-containing protein [K02031, K02034]
* CP972_24835: ABC transporter ATP-binding protein [K02031]
* CP972_25810: ABC transporter ATP-binding protein [K02031]
* CP972_26910: ABC transporter ATP-binding protein [K02031, K02032]
* CP972_27430: ABC transporter ATP-binding protein [K02031]
* CP972_24840: ATP-binding cassette domain-containing protein [K02032]
* CP972_27435: ATP-binding cassette domain-containing protein [K02032]
* CP972_29475: ABC transporter ATP-binding protein [K02032]
* yidC (CP972_13585): membrane protein insertase YidC [K03217]
* yidC (CP972_18100): membrane protein insertase YidC [K03217]
* secD (CP972_31310): protein translocase subunit SecD [K12257]
* secE (CP972_21235): preprotein translocase subunit SecE [K03073]
* secG (CP972_08830): preprotein translocase subunit SecG [K03075]
* secY (CP972_21445): preprotein translocase subunit SecY [K03076]
* yajC (CP972_06560): preprotein translocase subunit YajC [K03210]
* secA (CP972_14350): preprotein translocase subunit SecA [K03070; EC 7.4.2.8]
* ftsY (CP972_25375): signal recognition particle-docking protein FtsY [K03110]
* CP972_25405: signal recognition particle protein [K03106; EC 3.6.5.4]
* CP972_03630: Lanthionine biosynthesis protein LanB [K20483; EC 3.13.2.4]
* CP972_03635: Lanthionine biosynthesis cyclase LanC [K20484; EC 3.13.2.4]

Compounds on the reference map, across all species:
Oxygen; Orthophosphate; Sulfate; Succinate semialdehyde; 4-Aminobutanoate; L-Noradrenaline; L-Adrenaline; L-Fucose; N-Butyryl-L-homoserine lactone; N-(3-Oxooctanoyl)homoserine lactone; N-Heptanoylhomoserine lactone; N-(3-Hydroxy-7-cis-tetradecenoyl)homoserine lactone; 2-Heptyl-3-hydroxy-quinolone; AI-2; 3',5'-Cyclic diGMP; CAI-1; N-Acyl-L-homoserine lactone; cis-11-Methyl-2-dodecenoic acid; 2-Heptyl-4(1H)-quinolone; N-(4-Coumaroyl)-L-homoserine lactone; (4S)-4-Hydroxy-5-phosphooxypentane-2,3-dione; N-(3-Hydroxybutanoyl)-L-homoserine lactone; N-Hexanoyl-L-homoserine lactone; N-(3-Oxohexanoyl)-L-homoserine lactone; N-Octanoyl-L-homoserine lactone; N-3-Hydroxyoctanoyl-L-homoserine lactone; N-3-Oxo-dodecanoyl-L-homoserine lactone; cis-2-Dodecenoic acid; AIP-1; CSP; CSP; Blp; SHP2; SHP3; cCF10; iCF10; cAD1; iAD1; ComX pheromone; PhrA pentapeptide; PhrC pentapeptide; PhrE pentapeptide; PhrF pentapeptide; PhrG pentapeptide; PhrH pentapeptide; PhrK pentapeptide; NprX peptide; PapR peptide; AIP-2; AIP-3; AIP-4; AgrD peptide; AgrD1 peptide; GBAP; R-THMF

The pathway described above: Quorum sensing - Streptomyces prasinus
KEGG pathway spra02024
Class: Cellular Processes > Cellular community - prokaryotes

Quorum sensing (QS) is a regulatory system that allows bacteria to share information about cell density and adjust gene expression accordingly. All QS bacteria produce and release chemical signal molecules called autoinducers (AIs) that increase in concentration as a function of cell density. The most commonly studied AIs belong to one of the following three categories: acylated homoserine lactones, also referred to as AI-1, used by Gram-negative bacteria; peptide signals, used by Gram-positive bacteria; and AI-2, used by both Gram-negative and Gram-positive bacteria. QS can be divided into at least 4 steps: production of AIs by the bacterial cell; release of AIs, either actively or passively, into the surrounding environment; recognition of AIs by specific receptors; and leading to changes in gene regulation once they exceed a threshold concentration. The processes controlled by QS include virulence, competence, conjugation, antibiotic production, motility, sporulation, and biofilm formation.

Related pathways:
* Phenazine biosynthesis; Flagellar assembly
